# Carbon fixation pathways in prokaryotes - Moritella sp. 36
KEGG pathway moq00720
Organism: Moritella sp. 36 (Prokaryotes > Bacteria > other Gammaproteobacteria > Moritella)
The steps and any description are KEGG's general ones. This genome's genes are matched to them by orthology.
Only part of this genome's gene assignments is listed here.
Class: Metabolism > Energy metabolism

Carbon fixation is an important pathway for autotrophs living in various environments. Plants and cyanobacteria fix CO2 as organic compounds using solar energy mainly by the reductive pentose phosphate cycle (also called Calvin cycle, Calvin-Benson cycle, or Calvin-Benson-Bassham cycle). There are, at least, five additional carbon fixation pathways known to exist in autotrophic bacteria and archaea, which differ in reducing compounds, energy source, and oxygen sensitivity of enzymes. (i) The reductive citric acid cycle (Arnon-Buchanan cycle) is found in microaerophiles and anaerobes, such as green sulfur bacteria. In one complete turn of this cycle, four molecules of CO2 are fixed by the enzymes that are sensitive to oxygen, resulting in the production of one molecule of oxaloacetate, which is itself an intermediate of the cycle. (ii) The reductive acetyl-CoA pathway (Wood-Ljungdahl pathway) is found in strictly anaerobic bacteria and archaea (Proteobacteria, Planctomycetes, Spirochaetes, and Euryarchaeota), some of which are methane-forming. A bifunctional enzyme, carbon monoxide dehydrogenase/acetyl-CoA synthase, catalyzes the reactions from CO2 to CO and from CO2 to a methyl group, and then to generate acetyl-CoA. (iii) The 3-hydroxypropionate bicycle is found in some green non-sulphur bacteria of the family Chloroflexaceae. In one complete turn of this bicycle, three molecules of bicarbonate are converted into one molecule of pyruvate. In addition, this bicycle provides the secondary benefit of useful intermediates for biosynthesis: acetyl-CoA, glyoxylate, and succinyl-CoA. (iv) The hydroxypropionate-hydroxybutyrate cycle is found in aerobic Crenarchaeota, Acidianus, Metallosphaera, and Sulfolobales. Some of the intermediates and the carboxylation reactions are the same as in the 3-hydroxypropionate bicycle. One complete turn of this cycle generates two molecules of acetyl-CoA, one of which is reutilized in the the cycle and the other is removed for cell material biosynthesis. (v) The dicarboxylate-hydroxybutyrate cycle was named after its intermediates: succinate (a kind of dicarboxylate) and hydroxybutyrate. This cycle has been found only in Ignicoccus hospitals, a strictly anaerobic hyperthermophilic archaea. Recent genome study suggests that this cycle may exist in Desulfurococcales (to which Ignicoccus belongs) and Thermoproteales (a taxon close to the origin of archaea). The first half of the cycle, from acetyl-CoA to succinate-CoA, corresponds to the reductive citric acid cycle and the latter half of the cycle, from succinate-CoA to two molecules of acetyl-CoA, corresponds to the hydroxypropionate-hydroxybutyrate cycle.

Phosphate acetyltransferase-acetate kinase pathway, acetyl-CoA => acetate (module M00579, complete in this genome):
(1) Acetyl-CoA <=> Acetyl phosphate. Acetyl-CoA + Orthophosphate <=> CoA + Acetyl phosphate (R00230, EC 2.3.1.8). Catalysed by phosphate acetyltransferase: pta (HWV03_16005).
(2) Acetyl phosphate <=> Acetate. ATP + Acetate <=> ADP + Acetyl phosphate (R00315, EC 2.7.2.1). Catalysed by acetate kinase: HWV03_07220, HWV03_16000.

Reductive citrate cycle (Arnon-Buchanan cycle) (module M00173, partly present):
(1) Acetyl-CoA => Pyruvate. Reaction R01196 or R10866.
(2) Pyruvate => Phosphoenolpyruvate. ATP + Pyruvate + H2O <=> AMP + Phosphoenolpyruvate + Orthophosphate (R00199, EC 2.7.9.2). Catalysed by pyruvate, water dikinase: ppsA (HWV03_05060), HWV03_13905.
(3) Phosphoenolpyruvate => Oxaloacetate. Orthophosphate + Oxaloacetate <=> H2O + Phosphoenolpyruvate + CO2 (R00345, EC 4.1.1.31). Catalysed by phosphoenolpyruvate carboxylase: ppc (HWV03_00630).
(4) Oxaloacetate => (S)-Malate. (S)-Malate + NAD+ <=> Oxaloacetate + NADH + H+ (R00342, EC 1.1.1.37). Catalysed by malate dehydrogenase: mdh (HWV03_01845).
(5) (S)-Malate <=> Fumarate. (S)-Malate <=> Fumarate + H2O (R01082, EC 4.2.1.2). Catalysed by fumarate hydratase, class I: HWV03_04555; fumarate hydratase, class II: HWV03_08060.
(6) Fumarate <=> Succinate. Quinone + Succinate <=> Hydroquinone + Fumarate (R02164, EC 1.3.5.1). Catalysed by succinate dehydrogenase flavoprotein subunit: sdhA (HWV03_12475); succinate dehydrogenase cytochrome b subunit: sdhC (HWV03_12485); succinate dehydrogenase membrane anchor subunit: sdhD (HWV03_12480); succinate dehydrogenase flavoprotein subunit: frdA (HWV03_15660); succinate dehydrogenase iron-sulfur subunit: HWV03_15655; succinate dehydrogenase subunit C: HWV03_15650; succinate dehydrogenase subunit D: frdD (HWV03_15645).
(7) Succinate => Succinyl-CoA. ATP + Succinate + CoA <=> ADP + Orthophosphate + Succinyl-CoA (R00405, EC 6.2.1.5). Catalysed by succinyl-CoA synthetase alpha subunit: sucD (HWV03_12450); succinyl-CoA synthetase beta subunit: sucC (HWV03_12455).
(8) Succinyl-CoA => 2-Oxoglutarate. Reaction R01197.
(9) 2-Oxoglutarate => Isocitrate. Reaction R00267.
(10) Isocitrate => cis-Aconitate. Isocitrate <=> cis-Aconitate + H2O (R01900, EC 4.2.1.3). Catalysed by aconitate hydratase 2 / 2-methylisocitrate dehydratase: acnB (HWV03_01390).
(11) cis-Aconitate => Citrate. Citrate <=> cis-Aconitate + H2O (R01325, EC 4.2.1.3). Catalysed by aconitate hydratase 2 / 2-methylisocitrate dehydratase: acnB.
(12) Citrate => (3S)-Citryl-CoA. Reaction R01322.
(13) (3S)-Citryl-CoA => Oxaloacetate + Acetyl-CoA. Reaction R00354.

Further reactions:
  Acetyl-CoA => Malonyl-CoA. ATP + Acetyl-CoA + HCO3- <=> ADP + Orthophosphate + Malonyl-CoA (R00742, EC 6.4.1.2). Catalysed by acetyl-CoA carboxylase, biotin carboxylase subunit: accC (HWV03_20435); acetyl-CoA carboxylase carboxyl transferase subunit alpha: accA (HWV03_02790); acetyl-CoA carboxylase carboxyl transferase subunit beta: HWV03_06830; acetyl-CoA carboxylase biotin carboxyl carrier protein: HWV03_20430.
  Acetoacetyl-CoA => Acetyl-CoA. 2 Acetyl-CoA <=> CoA + Acetoacetyl-CoA (R00238, EC 2.3.1.9). Catalysed by acetyl-CoA C-acetyltransferase: HWV03_00295, HWV03_10455, HWV03_12070.
  10-Formyltetrahydrofolate => 5,10-Methenyltetrahydrofolate. 5,10-Methenyltetrahydrofolate + H2O <=> 10-Formyltetrahydrofolate + H+ (R01655, EC 3.5.4.9). Catalysed by methylenetetrahydrofolate dehydrogenase (NADP+) / methenyltetrahydrofolate cyclohydrolase: folD (HWV03_06875).
  5,10-Methenyltetrahydrofolate => 5,10-Methylenetetrahydrofolate. 5,10-Methylenetetrahydrofolate + NADP+ <=> 5,10-Methenyltetrahydrofolate + NADPH (R01220, EC 1.5.1.5). Catalysed by methylenetetrahydrofolate dehydrogenase (NADP+) / methenyltetrahydrofolate cyclohydrolase: folD.
  5,10-Methylenetetrahydrofolate => 5-Methyltetrahydrofolate. 5-Methyltetrahydrofolate + NAD+ <=> 5,10-Methylenetetrahydrofolate + NADH + H+ (R07168, EC 1.5.1.54). Catalysed by methylenetetrahydrofolate reductase (NADH): metF (HWV03_00625).
  Acetate => Acetyl-CoA. ATP + Acetate + CoA <=> AMP + Diphosphate + Acetyl-CoA (R00235, EC 6.2.1.1). Catalysed by acetyl-CoA synthetase: acs (HWV03_20420).

Modules complete in this genome:
  Phosphate acetyltransferase-acetate kinase pathway, acetyl-CoA => acetate (M00579)
